Organism: Dyella tabacisoli. Proteins placed by automatic annotation (unreviewed entries).

Sub-pathway: L-seryl-tRNA(Sec) from L-serine and tRNA(Sec)
Step 1 of 1: serine--tRNA ligase (EC 6.1.1.11). Genes: serS (DVJ77_01145, A0A369UUM7)
  tRNA(Ser) + L-serine + ATP = L-seryl-tRNA(Ser) + AMP + diphosphate + H(+) [RHEA:12292]
  tRNA(Sec) + L-serine + ATP = L-seryl-tRNA(Sec) + AMP + diphosphate + H(+) [RHEA:42580]

Pathway: selenocysteinyl-tRNA(Sec) biosynthesis (aminoacyl-trna biosynthesis) in Dyella tabacisoli.
